MYB: predicted functional interactions
Reactome functional interaction network. Organism: Homo sapiens.

- MYB has a predicted functional interaction (classifier score) with BLM (0.89), HIPK2 (0.91), HSPA8 (0.89), KAT2A (0.89), KAT2B (0.89), KAT5 (0.89), NIPBL (0.89), PML (0.89), RAD21 (0.89), SUMO1 (0.89).